Organism: Thiopseudomonas alkaliphila. Proteins placed by automatic annotation (unreviewed entries).

Sub-pathway: L-histidine from 5-phospho-alpha-D-ribose 1-diphosphate
Step 1 of 9: ATP phosphoribosyltransferase (EC 2.4.2.17). Genes: hisG (AKN88_01185, A0A0K1XBD9)
  1-(5-phospho-beta-D-ribosyl)-ATP + diphosphate = 5-phospho-alpha-D-ribose 1-diphosphate + ATP [RHEA:18473]
Step 2 of 9: phosphoribosyl-ATP diphosphatase (EC 3.6.1.31). Genes: hisE (AKN88_04040, A0A0K1XDF1)
  1-(5-phospho-beta-D-ribosyl)-ATP + H2O = 1-(5-phospho-beta-D-ribosyl)-5'-AMP + diphosphate + H(+) [RHEA:22828]
Step 3 of 9: phosphoribosyl-AMP cyclohydrolase (EC 3.5.4.19); phosphoribosyl-ATP diphosphatase (EC 3.6.1.31). Genes: hisI (AKN88_04035, A0A0K1XDG8)
  1-(5-phospho-beta-D-ribosyl)-5'-AMP + H2O = 1-(5-phospho-beta-D-ribosyl)-5-[(5-phospho-beta-D-ribosylamino)methylideneamino]imidazole-4-carboxamide [RHEA:20049]
  1-(5-phospho-beta-D-ribosyl)-ATP + H2O = 1-(5-phospho-beta-D-ribosyl)-5'-AMP + diphosphate + H(+) [RHEA:22828]
Step 4 of 9: 1-(5-phosphoribosyl)-5-[(5-phosphoribosylamino)methylideneamino]imidazole-4-carboxamide isomerase (EC 5.3.1.16). Genes: hisA (AKN88_05530, A0A0K1XDH1)
  1-(5-phospho-beta-D-ribosyl)-5-[(5-phospho-beta-D-ribosylamino)methylideneamino]imidazole-4-carboxamide = 5-[(5-phospho-1-deoxy-D-ribulos-1-ylimino)methylamino]-1-(5-phospho-beta-D-ribosyl)imidazole-4-carboxamide [RHEA:15469]
Step 5 of 9: imidazole glycerol-phosphate synthase (EC 4.3.2.10). Genes: hisF (AKN88_05525, A0A0K1XDW1)
  5-[(5-phospho-1-deoxy-D-ribulos-1-ylimino)methylamino]-1-(5-phospho-beta-D-ribosyl)imidazole-4-carboxamide + L-glutamine = D-erythro-1-(imidazol-4-yl)glycerol 3-phosphate + 5-amino-1-(5-phospho-beta-D-ribosyl)imidazole-4-carboxamide + L-glutamate + H(+) [RHEA:24793]
Step 5 of 9: imidazole glycerol-phosphate synthase (EC 4.3.2.10); glutaminase (EC 3.5.1.2). Genes: hisH (AKN88_05535, A0A0K1XDP7)
  5-[(5-phospho-1-deoxy-D-ribulos-1-ylimino)methylamino]-1-(5-phospho-beta-D-ribosyl)imidazole-4-carboxamide + L-glutamine = D-erythro-1-(imidazol-4-yl)glycerol 3-phosphate + 5-amino-1-(5-phospho-beta-D-ribosyl)imidazole-4-carboxamide + L-glutamate + H(+) [RHEA:24793]
  L-glutamine + H2O = L-glutamate + NH4(+) [RHEA:15889]
Step 6 of 9: imidazoleglycerol-phosphate dehydratase (EC 4.2.1.19). Genes: hisB (AKN88_05540, A0A0K1XE55)
  D-erythro-1-(imidazol-4-yl)glycerol 3-phosphate = 3-(imidazol-4-yl)-2-oxopropyl phosphate + H2O [RHEA:11040]
Step 7 of 9: histidinol-phosphate transaminase (EC 2.6.1.9). Genes: hisC (AKN88_01175, A0A0K1XBY6), hisC (AKN88_01550, A0A0K1XC47)
  L-histidinol phosphate + 2-oxoglutarate = 3-(imidazol-4-yl)-2-oxopropyl phosphate + L-glutamate [RHEA:23744]
Step 9 of 9: histidinol dehydrogenase (EC 1.1.1.23). Genes: hisD (AKN88_01180, A0A0K1XBS7)
  L-histidinol + 2 NAD(+) + H2O = L-histidine + 2 NADH + 3 H(+) [RHEA:20641]

Not placed at a step:
Other members. Genes: hisZ (AKN88_04220, A0A0K1XDH0)

Pathway: L-histidine biosynthesis (amino-acid biosynthesis) in Thiopseudomonas alkaliphila.
